Organism: Physcomitrium patens
Source: MapMan bin assignment (MapMan 3, cosmoss V1.6)

Genes assigned to this bin (16):
Pp1s107_25V6.1, Pp1s227_75V6.1, Pp1s22_251V6.1, Pp1s22_400V6.1, Pp1s22_400V6.2, Pp1s288_52V6.1, Pp1s288_52V6.2, Pp1s288_52V6.3, Pp1s288_52V6.4, Pp1s288_52V6.5, Pp1s288_52V6.6, Pp1s288_52V6.7, Pp1s288_52V6.8, Pp1s31_10V6.1, Pp1s70_55V6.1, Pp1s86_77V6.1

MapMan bin: lipid metabolism > lipid degradation > lysophospholipases > glycerophosphodiester phosphodiesterase
Identifier: 11.9.3.3
Parent bin: lipid metabolism > lipid degradation > lysophospholipases
